Protoporphyrin-IX biosynthesis in Chlamydia caviae GPIC

Class: Porphyrin-containing compound metabolism. Proteins placed by automatic annotation (unreviewed entries).

Sub-pathway: coproporphyrinogen-III from 5-aminolevulinate
Step 1 of 4: porphobilinogen synthase (EC 4.2.1.24). Genes: hemB (CCA_00001, Q824Y7)
  2 5-aminolevulinate = porphobilinogen + 2 H2O + H(+) [RHEA:24064]

Sub-pathway: protoporphyrinogen-IX from coproporphyrinogen-III (AdoMet route)
Step 1 of 1: coproporphyrinogen dehydrogenase (EC 1.3.98.3). Genes: hemN (CCA_00879, Q821Q9)
  coproporphyrinogen III + 2 S-adenosyl-L-methionine = protoporphyrinogen IX + 2 5'-deoxyadenosine + 2 L-methionine + 2 CO2 [RHEA:15425]
